# Aminoacyl-tRNA biosynthesis - Robiginitalea insularis IMCC44478
KEGG pathway ris00970
Organism: Robiginitalea insularis IMCC44478
Derived from the reference map by orthology, which does not show that the pathway is active here.
Only part of this genome's gene assignments is listed here.
Class: Genetic Information Processing > Translation

## Reactions
  L-Asparagine => L-Asparaginyl-tRNA(Asn). ATP + L-Asparagine + tRNA(Asn) <=> AMP + Diphosphate + L-Asparaginyl-tRNA(Asn) (R03648, EC 6.1.1.22). Catalysed by asparaginyl-tRNA synthetase: asnS (ACT6NV_03890).
  L-Proline => L-Prolyl-tRNA(Pro). ATP + L-Proline + tRNA(Pro) <=> AMP + Diphosphate + L-Prolyl-tRNA(Pro) (R03661, EC 6.1.1.15). Catalysed by prolyl-tRNA synthetase: proS (ACT6NV_10385).
